# Bacterial chemotaxis - Halosimplex rubrum
KEGG pathway hrr02030
Organism: Halosimplex rubrum (Prokaryotes > Archaea > Methanobacteriota > Halosimplex)
Projected from a reference pathway through KEGG orthologs, so not all of it need apply to this organism.
Class: Cellular Processes > Cell motility

Chemotaxis is the process by which cells sense chemical gradients in their environment and then move towards more favorable conditions. In chemotaxis, events at the receptors control autophosphorylation of the CheA histidine kinase, and the phosphohistidine is the substrate for the response regulator CheY, which catalyzes the transfer of the phosphoryl group to a conserved aspartate. The resulting CheY-P can interact with the switch mechanism in the motor. This interaction causes a change in behavior, such as in direction or speed of rotation of flagella.

Interactions and regulation (reference wiring, genes placed by orthology):
  Key: -> activation, -| inhibition, => induced expression, =| repressed expression, --- binding, -+- dissociation, ..> indirect effect, -/- lost interaction, ... state change.
  HZS55_19580 [cheA] -> HZS55_19540 [cheY]; cheB (phosphorylation)
  cheB -> HZS55_01460 [mcp] group (HZS55_01460 [mcp], HZS55_03995 [mcp], HZS55_04945 [mcp], HZS55_08460 [mcp], HZS55_09350 [mcp], HZS55_10325 [mcp], HZS55_11755 [mcp], HZS55_17320 [mcp], HZS55_18630 [mcp], HZS55_18885 [mcp], HZS55_21090 [mcp]) (demethylation, inhibition)
  HZS55_01460 [mcp] group -> the complex of HZS55_10370 [cheW]/HZS55_19570 [cheW] + HZS55_19580 [cheA]
  HZS55_19540 [cheY] -+- HZS55_11645 [cheC] group (HZS55_11645 [cheC], HZS55_11850 [cheC], HZS55_15290 [cheC], HZS55_19535 [cheC])
  HZS55_11645 [cheC] group --- HZS55_19530 [cheD]
  HZS55_19530 [cheD] -> HZS55_01460 [mcp] group
  HZS55_19585 [cheR] -> HZS55_01460 [mcp] group (methylation, inhibition)

Genes:
  HZS55_01460: methyl-accepting chemotaxis protein [K03406]
  HZS55_03995: urea ABC transporter substrate-binding protein [K03406]
  HZS55_04945: methyl-accepting chemotaxis protein [K03406]
  HZS55_08460: methyl-accepting chemotaxis protein [K03406]
  HZS55_09350: methyl-accepting chemotaxis protein [K03406]
  HZS55_10325: methyl-accepting chemotaxis protein [K03406]
  HZS55_11755: PAS domain-containing protein [K03406]
  HZS55_17320: methyl-accepting chemotaxis protein [K03406]
  HZS55_18630: HAMP domain-containing protein [K03406]
  HZS55_18885: methyl-accepting chemotaxis protein [K03406]
  HZS55_21090: methyl-accepting chemotaxis protein [K03406]
  HZS55_19580: chemotaxis protein CheA [K03407; EC 2.7.13.3]
  HZS55_10370: chemotaxis protein CheW [K03408]
  HZS55_19570: purine-binding chemotaxis protein CheW [K03408]
  HZS55_19540: response regulator [K03413]
  HZS55_11645: chemotaxis protein CheC [K03410]
  HZS55_11850: chemotaxis protein CheC [K03410]
  HZS55_15290: chemotaxis protein CheC [K03410]
  HZS55_19535: chemotaxis protein CheC [K03410]
  cheB (HZS55_19575): chemotaxis-specific protein-glutamate methyltransferase CheB [K03412; EC 3.1.1.61, 3.5.1.44]
  HZS55_19530: chemotaxis protein CheD [K03411; EC 3.5.1.44]
  HZS55_19585: protein-glutamate O-methyltransferase CheR [K00575; EC 2.1.1.80]
